# Nitrogen metabolism - Luteibacter pinisoli
KEGG pathway lpy00910
Organism: Luteibacter pinisoli (Prokaryotes > Bacteria > other Gammaproteobacteria > Luteibacter)
Derived from the reference map by orthology, which does not show that the pathway is active here.
Class: Metabolism > Energy metabolism

[Reactions]
- Ammonia => L-Glutamine. ATP + L-Glutamate + Ammonia <=> ADP + Orthophosphate + L-Glutamine (R00253, EC 6.3.1.2). Catalysed by glutamine synthetase: glnA (FIV34_00810).
- L-Glutamate <=> Ammonia. L-Glutamate + NAD+ + H2O <=> 2-Oxoglutarate + Ammonia + NADH + H+ (R00243, EC 1.4.1.2). Catalysed by glutamate dehydrogenase: FIV34_14965.
- L-Glutamate <=> Ammonia. L-Glutamate + NADP+ + H2O <=> 2-Oxoglutarate + Ammonia + NADPH + H+ (R00248, EC 1.4.1.13). Catalysed by glutamate synthase (NADPH) large chain: gltB (FIV34_18660); glutamate synthase (NADPH) small chain: FIV34_18655.
- L-Glutamine => L-Glutamate. 2 L-Glutamate + NADP+ <=> L-Glutamine + 2-Oxoglutarate + NADPH + H+ (R00114, EC 1.4.1.13). Catalysed by glutamate synthase (NADPH) large chain: gltB; glutamate synthase (NADPH) small chain: FIV34_18655.
- CO2 => HCO3-. HCO3- + H+ <=> CO2 + H2O (R10092, EC 4.2.1.1). Catalysed by carbonic anhydrase: FIV34_07525, FIV34_07640, FIV34_13020.
- 2-Nitropropane => Nitrite. Ethylnitronate + Oxygen + Reduced FMN <=> Acetaldehyde + Nitrite + FMN + H2O (R00025, EC 1.13.12.16). Catalysed by nitronate monooxygenase: FIV34_00570.
